A KEGG organism pathway
Organism: Gordonia sp. KTR9 (Prokaryotes > Bacteria > Actinomycetota > Gordonia)
Genes are placed on KEGG's reference pathway by orthology. The organism may not use every step.

[Genes]
- KTR9_0417: putative EndoIII-related endonuclease [K10773; EC 3.2.2.-, 4.2.99.18]
- KTR9_3243: Uracil DNA glycosylase [K03648; EC 3.2.2.27]
- KTR9_0861: A/G-specific DNA glycosylase [K03575; EC 3.2.2.31]
- KTR9_1212: 3-methyladenine DNA glycosylase [K03652; EC 3.2.2.21]
- KTR9_1237: Formamidopyrimidine-DNA glycosylase [K10563; EC 3.2.2.23, 4.2.99.18]
- KTR9_2002: Formamidopyrimidine-DNA glycosylase [K10563; EC 3.2.2.23, 4.2.99.18]
- KTR9_1730: Formamidopyrimidine-DNA glycosylase [K05522; EC 3.2.2.-, 4.2.99.18]
- KTR9_1972: Formamidopyrimidine-DNA glycosylase [K05522; EC 3.2.2.-, 4.2.99.18]
- KTR9_3440: 3-methyladenine DNA glycosylase / 8-oxoguanine DNA glycosylase [K13529; EC 3.2.2.21]
- KTR9_4025: 3-methyladenine DNA glycosylase [K01246; EC 3.2.2.20]
- KTR9_2659: G:T/U mismatch-specific DNA glycosylase [K03649; EC 3.2.2.28]
- KTR9_0366: Uracil-DNA glycosylase [K21929; EC 3.2.2.27]
- KTR9_2510: Uracil-DNA glycosylase [K21929; EC 3.2.2.27]
- KTR9_0281: Exonuclease III [K01142; EC 3.1.11.2]
- KTR9_0509: Exonuclease III [K01142; EC 3.1.11.2]
- KTR9_1699: Exonuclease III [K01142; EC 3.1.11.2]
- KTR9_3761: Exonuclease III [K01142; EC 3.1.11.2]
- KTR9_4287: Endonuclease IV [K01151; EC 3.1.21.2]
- KTR9_2767: DNA polymerase I - 3'-5' exonuclease and polymerase domains [K02335; EC 2.7.7.7]
- KTR9_4918: Single-stranded DNA-specific exonuclease [K07462; EC 3.1.-.-]
- KTR9_3287: NAD-dependent DNA ligase [K01972; EC 6.5.1.2]

Name of this pathway: Base excision repair - Gordonia sp. KTR9
KEGG pathway gor03410
Class: Genetic Information Processing > Replication and repair

Base excision repair (BER) is the predominant DNA damage repair pathway for the processing of small base lesions, derived from oxidation and alkylation damages. BER is normally defined as DNA repair initiated by lesion-specific DNA glycosylases and completed by either of the two sub-pathways: short-patch BER where only one nucleotide is replaced and long-patch BER where 2-13 nucleotides are replaced. Each sub-pathway of BER relies on the formation of protein complexes that assemble at the site of the DNA lesion and facilitate repair in a coordinated fashion. This process of complex formation appears to provide an increase in specificity and efficiency to the BER pathway, thereby facilitating the maintenance of genome integrity by preventing the accumulation of highly toxic repair intermediates.
